Ubiquinone biosynthesis in Alectoria fallacina

Class: Cofactor biosynthesis. Proteins placed by automatic annotation (unreviewed entries).

Member: 2-methoxy-6-polyprenyl-1,4-benzoquinol methylase (EC 2.1.1.201). Genes: COQ5 (ALECFALPRED_007018, A0A8H3G2N7)
  a 2-methoxy-6-(all-trans-polyprenyl)benzene-1,4-diol + S-adenosyl-L-methionine = a 5-methoxy-2-methyl-3-(all-trans-polyprenyl)benzene-1,4-diol + S-adenosyl-L-homocysteine + H(+) [RHEA:28286]
Member: 3-demethylubiquinol 3-O-methyltransferase (EC 2.1.1.64); polyprenyldihydroxybenzoate methyltransferase (EC 2.1.1.114). Genes: COQ3 (ALECFALPRED_008374, A0A8H3J389)
  a 3-demethylubiquinol + S-adenosyl-L-methionine = a ubiquinol + S-adenosyl-L-homocysteine + H(+) [RHEA:44380]
  a 3-demethylubiquinone + S-adenosyl-L-methionine = a ubiquinone + S-adenosyl-L-homocysteine [RHEA:81215]
  a 3,4-dihydroxy-5-(all-trans-polyprenyl)benzoate + S-adenosyl-L-methionine = a 4-hydroxy-3-methoxy-5-(all-trans-polyprenyl)benzoate + S-adenosyl-L-homocysteine + H(+) [RHEA:44452]
Member: 4-hydroxybenzoate polyprenyltransferase (EC 2.5.1.39). Genes: COQ2_4 (ALECFALPRED_010048, A0A8H3IC32), COQ2_3 (ALECFALPRED_006397, A0A8H3IPE3)
  an all-trans-polyprenyl diphosphate + 4-hydroxybenzoate = a 4-hydroxy-3-(all-trans-polyprenyl)benzoate + diphosphate [RHEA:44504]
Member: 3-demethoxyubiquinol 3-hydroxylase (EC 1.14.99.60). Genes: COQ7 (ALECFALPRED_009305, A0A8H3J6P6)
  a 5-methoxy-2-methyl-3-(all-trans-polyprenyl)benzene-1,4-diol + AH2 + O2 = a 3-demethylubiquinol + A + H2O [RHEA:50908]
Member: 4-hydroxy-3-methoxy-5-polyprenylbenzoate decarboxylase (EC 4.1.1.130). Genes: COQ4 (ALECFALPRED_006042, A0A8H3FYI2)
  a 4-hydroxy-3-methoxy-5-(all-trans-polyprenyl)benzoate + H(+) = a 2-methoxy-6-(all-trans-polyprenyl)phenol + CO2 [RHEA:81179]
Member: 2-methoxy-6-polyprenylphenol 4-hydroxylase (EC 1.14.15.46); 4-hydroxy-3-polyprenylbenzoate 5-hydroxylase (EC 1.14.15.45). Genes: COQ6 (ALECFALPRED_008506, A0A8H3PHA3)
  a 2-methoxy-6-(all-trans-polyprenyl)phenol + 2 reduced [2Fe-2S]-[ferredoxin] + O2 + 2 H(+) = a 2-methoxy-6-(all-trans-polyprenyl)benzene-1,4-diol + 2 oxidized [2Fe-2S]-[ferredoxin] + H2O [RHEA:81183]
  a 4-hydroxy-3-(all-trans-polyprenyl)benzoate + 2 reduced [2Fe-2S]-[ferredoxin] + O2 + 2 H(+) = a 3,4-dihydroxy-5-(all-trans-polyprenyl)benzoate + 2 oxidized [2Fe-2S]-[ferredoxin] + H2O [RHEA:81195]
Other members. Genes: COQ9 (ALECFALPRED_003273, A0A8H3EI89)
